7,8-dihydroneopterin triphosphate biosynthesis in Geodermatophilus obscurus DSM 43160

Class: Cofactor biosynthesis. Proteins placed by automatic annotation (unreviewed entries).

Sub-pathway: 7,8-dihydroneopterin triphosphate from GTP
Step 1 of 1: GTP cyclohydrolase I (EC 3.5.4.16). Genes: folE (Gobs_0617, D2S797)
  GTP + H2O = 7,8-dihydroneopterin 3'-triphosphate + formate + H(+) [RHEA:17473]
